Pseudomonas sp. B19125
======================

Carbohydrate-active enzymes of this genome, by CAZy family (locus or protein name [GenBank protein]).
Taxonomy ID: 3235109
Lineage: cellular organisms; Bacteria; Pseudomonadati; Pseudomonadota; Gammaproteobacteria; Pseudomonadales; Pseudomonadaceae; Pseudomonas; unclassified Pseudomonas
Glycoside Hydrolases (GH) in 36 proteins; GlycosylTransferases (GT) in 39 proteins; Polysaccharide Lyases (PL) in 3 proteins; Carbohydrate Esterases (CE) in 4 proteins; Auxiliary Activitys (AA) in 1 proteins; Carbohydrate-Binding Modules (CBM) in 7 proteins

GH3 (2): AB4P96_24345 (BglX) [XJP82646.1]; AB4P96_23525 (NagZ) [XJP82490.1]
GH13 (5): AB4P96_07375 (TreC) [XJP85097.1]; AB4P96_16195 (TreS) [XJP81113.1]; AB4P96_18265 (TreS) [XJP81507.1]; AB4P96_18270 [XJP81508.1]; AB4P96_15955 [XJP81071.1]
GH15 (1): AB4P96_21550 [XJP82122.1]
GH17 (1): AB4P96_22440 [XJP82282.1]
GH17+GT2 (1): AB4P96_25090 [XJP82791.1]
GH19 (3): AB4P96_25520 [XJP82874.1]; AB4P96_14255 [XJP86388.1]; AB4P96_25385 [XJP82849.1]
GH23 (4): AB4P96_07395 (MltF) [XJP85101.1]; AB4P96_23590 [XJP82502.1]; AB4P96_09780 [XJP85544.1]; AB4P96_23020 [XJP82395.1]
GH23+CBM50+CBM50 (1): AB4P96_19425 [XJP81728.1]
GH25 (1): AB4P96_12215 [XJP86002.1]
GH32 (1): AB4P96_20770 [XJP81985.1]
GH33 (1): AB4P96_07110 [XJP85049.1]
GH39 (1): AB4P96_21635 [XJP82137.1]
GH50 (1): AB4P96_24730 [XJP82721.1]
GH73 (1): AB4P96_10600 (FlgJ) [XJP85703.1]
GH77 (1): AB4P96_15960 (MalQ) [XJP81072.1]
GH102 (1): AB4P96_04035 [XJP84470.1]
GH103 (2): AB4P96_05725 [XJP84787.1]; AB4P96_05690 (MltB) [XJP84781.1]
GH186 (2): AB4P96_29835 [XJP83688.1]; AB4P96_25290 [XJP82831.1]
GHnc (2): AB4P96_19635 [XJP81769.1]; AB4P96_20995 [XJP82026.1]
GT2 (9): AB4P96_16685 (ArnC) [XJP81205.1]; AB4P96_10110 [XJP85609.1]; AB4P96_26675 (Alg8) [XJP83095.1]; AB4P96_21615 [XJP82133.1]; AB4P96_29325 [XJP83589.1]; AB4P96_29545 [XJP83633.1]; AB4P96_00975 (PgaC) [XJP83887.1]; AB4P96_15925 [XJP81065.1]; AB4P96_10065 [XJP85600.1]
GT4 (9): AB4P96_29350 [XJP83594.1]; AB4P96_21630 [XJP82136.1]; AB4P96_21640 [XJP82138.1]; AB4P96_21645 [XJP82139.1]; AB4P96_06855 [XJP86567.1]; AB4P96_23160 [XJP82421.1]; AB4P96_29390 [XJP83602.1]; AB4P96_10075 [XJP85602.1]; AB4P96_29330 [XJP83590.1]
GT5 (1): AB4P96_15970 (GlgA) [XJP81074.1]
GT9 (2): AB4P96_29395 (WaaC) [XJP83603.1]; AB4P96_29400 (WaaF) [XJP83604.1]
GT19 (1): AB4P96_24970 (LpxB) [XJP82768.1]
GT28 (1): AB4P96_26885 (MurG) [XJP83135.1]
GT30 (1): AB4P96_29275 (WaaA) [XJP83579.1]
GT35 (1): AB4P96_00040 [XJP83710.1]
GT51 (4): AB4P96_03715 (MtgA) [XJP84406.1]; AB4P96_29675 [XJP83657.1]; AB4P96_01990 (PbpC) [XJP84077.1]; AB4P96_06520 (MrcB) [XJP84940.1]
GT83 (2): AB4P96_16670 (ArnT) [XJP81202.1]; AB4P96_12550 (ArnT) [XJP86067.1]
GT104 (1): AB4P96_22900 (EarP) [XJP82372.1]
GT119 (2): AB4P96_05685 (RodA) [XJP86562.1]; AB4P96_26890 (FtsW) [XJP83136.1]
GT121 (1): AB4P96_29320 [XJP83588.1]
GTnc (3): AB4P96_19390 [XJP81722.1]; AB4P96_10080 [XJP85603.1]; AB4P96_18340 [XJP81522.1]
PL5 (1): AB4P96_26705 [XJP83100.1]
PL7 (1): AB4P96_04110 [XJP84485.1]
PL12 (1): AB4P96_23155 [XJP82420.1]
CE4 (1): AB4P96_11095 (PuuE) [XJP85797.1]
CE4+GH153 (1): AB4P96_00980 (PgaB) [XJP83888.1]
CE9 (1): AB4P96_07440 (NagA) [XJP86571.1]
CE11 (1): AB4P96_26855 (LpxC) [XJP83129.1]
AA10 (1): AB4P96_18205 [XJP81495.1]
CBM48+GH13 (3): AB4P96_15965 (TreZ) [XJP81073.1]; AB4P96_18260 (GlgB) [XJP81506.1]; AB4P96_15945 (GlgX) [XJP81069.1]
CBM50 (3): AB4P96_29140 [XJP83553.1]; AB4P96_24885 [XJP82752.1]; AB4P96_00360 (LysM) [XJP83770.1]